# Pathogenic Escherichia coli infection - Muntiacus reevesi (Reeves' muntjac)
KEGG pathway mree05130
Organism: Muntiacus reevesi (Reeves' muntjac) (Eukaryotes > Animals > Mammals > Artiodactyla)
Genes are placed on KEGG's reference pathway by orthology. The organism may not use every step.
Class: Human Diseases > Infectious disease: bacterial

[Interactions and regulation (reference wiring, genes placed by orthology)]
  SRC activates FCGR2A by phosphorylation.
  FCGR2A indirectly activates RAC1.
  RAC1 activates the complex of WASF1/WASF2/WASF3 + ABI1 + NCKAP1/NCKAP1L + CYFIP2/CYFIP1 + BRK1.
  CYTH1 group (CYTH1, CYTH4, CYTH3, CYTH2) activates ARF6.
  ARF6 activates ARF1/136149760 [ARF1_2].
  ARF1/136149760 [ARF1_2] activates the complex of WASF1/WASF2/WASF3 + ABI1 + NCKAP1/NCKAP1L + CYFIP2/CYFIP1 + BRK1.
  ARHGEF1 activates RHOA and CDC42.
  CDC42 indirectly activates ACTG1/ACTB.
  RHOA indirectly activates ACTG1/ACTB.
  WASF1/WASF2/WASF3 activates ACTR2 group (ACTR2, ACTR3, ACTR3B, ARPC5L, ARPC5, ARPC4, ARPC3, ARPC1A, ARPC1B, ARPC2, 136167031 [ARPC5]).
  ACTR2 group activates ACTG1/ACTB.
  MYO1H group (MYO1H, MYO1C, MYO1D, MYO1B, MYO1A, MYO1F, MYO1G, MYO1E, MYO5B, MYO5C, MYO5A, MYO6, MYO10, MYH10, MYH11, MYH14, MYH9) binds ACTG1/ACTB.
  RAC1 activates WASF2.
  WASF2 activates ACTR2 group.
  F2 activates LPAR1 group (LPAR1, LPAR2, LPAR4, LPAR5, F2R).
  LPAR1 group activates GNA12/GNA13.
  GNA12/GNA13 activates ARHGEF1/ARHGEF11/ARHGEF12.
  ARHGEF1/ARHGEF11/ARHGEF12 activates RHOA.
  RHOA activates ROCK1/ROCK2.
  1-Acyl-sn-glycerol 3-phosphate activates LPAR1 group.
  NHERF1 activates EZR/136159251 [EZR].
  EZR/136159251 [EZR] indirectly activates RHOA.
  TUBAL3 group (TUBAL3, 136145967 [TUBA], 136163205 [TUBA], 136164894 [TUBA], 136167160 [TUBA], 136167161 [TUBA], 136167162 [TUBA], 136167164 [TUBA], 136173682 [TUBA]) inhibits ARHGEF2.
  ARHGEF2 activates RHOA.
  CDC42 activates WASL.
  WASL activates ACTR2 group.
  TUBB2B group (TUBB2B, TUBB, TUBB2A, TUBB4A, TUBB1, TUBB4B, TUBB6, 136157441 [TUBB], 136164548 [TUBB]) inhibits ARHGEF2.
  IL1B activates IL1R1.
  IL1R1 activates the complex of MYD88 + TIRAP.
  PTPN6/PTPN11/136169108 [PTPN11] inhibits TRAF6.
  TRAF6 activates the complex of TAB1/TAB2/TAB3 + MAP3K7.
  The complex of TAB1/TAB2/TAB3 + MAP3K7 activates the complex of IKBKB + CHUK + IKBKG by phosphorylation.
  The complex of TAB1/TAB2/TAB3 + MAP3K7 indirectly activates MAPK1/MAPK3, MAPK10/MAPK9/MAPK8 and MAPK13 group (MAPK13, MAPK14, MAPK11, MAPK12).
  The complex of IKBKB + CHUK + IKBKG phosphorylates NFKBIA/NFKBIB.
  NFKBIA/NFKBIB dissociates from the complex of RELA + NFKB1.
  The complex of RELA + NFKB1 induces expression of TNF, IL1B, IL6 and CXCL8.
  MAPK10/MAPK9/MAPK8 activates FOS/JUN by phosphorylation.
  FOS/JUN induces expression of TNF, IL1B, IL6 and CXCL8.
  MAPK1/MAPK3 activates FOS/JUN by phosphorylation.
  MAPK13 group activates FOS/JUN by phosphorylation.
  NCK1 activates WIPF2/WIPF1/WIPF3.
  WIPF2/WIPF1/WIPF3 activates WASL.
  Lipopolysaccharide activates TLR4.
  TLR4 activates the complex of MYD88 + TIRAP.
  TLR5 activates MYD88.
  MYD88 activates IRAK1/IRAK4.
  IRAK1/IRAK4 activates TRAF6.
  RPS3 activates RELA.
  TNF activates TNFRSF1A.
  TNFRSF1A activates TRADD and the complex of FADD + TRADD.
  TRADD activates TRAF2.
  TRAF2 activates RIPK1.
  RIPK1 activates the complex of TAB1/TAB2/TAB3 + MAP3K7.
  The complex of FADD + TRADD activates CASP8.
  CASP8 activates CASP3 and CASP7.
  GAPDH/136152382 [GAPDH] activates TRAF2.
  TNFSF10 activates 136176709 [TNFRSF10A_B].
  136176709 [TNFRSF10A_B] activates FADD.
  FADD activates CASP8.
  FASLG activates FAS.
  FAS activates FADD.
  TMBIM6 inhibits BAK1 and BAX.
  ABCF2 indirectly inhibits CASP9.
  CASP9 activates CASP3 and CASP7.
  NLRP3 activates the complex of 136158549 [PYCARD] + 136175979 [CASP1].
  136175979 [CASP1] activates IL18 and IL1B.

[Genes]
  136152382: glyceraldehyde-3-phosphate dehydrogenase [K00134; EC 1.2.1.12]
  GAPDH (136173019): (RefSeq) glyceraldehyde-3-phosphate dehydrogenase [K00134; EC 1.2.1.12]
  F2 (136175118): (RefSeq) prothrombin [K01313; EC 3.4.21.5]
  136175979: caspase 1 [K01370; EC 3.4.22.36]
  BAX (136158867): apoptosis regulator BAX [K02159]
  CASP3 (136176683): caspase 3 [K02187; EC 3.4.22.56]
  FADD (136169833): FAS-associated death domain protein [K02373]
  NFKB1 (136148014): nuclear factor NF-kappa-B p105 subunit [K02580]
  NFKBIB (136161311): NF-kappa-B inhibitor beta [K02581]
  RIPK1 (136151941): receptor-interacting serine/threonine-protein kinase 1 [K02861; EC 2.7.11.1]
  RPS3 (136174685): small subunit ribosomal protein S3e [K02985]
  TNF (136151437): tumor necrosis factor superfamily, member 2 [K03156]
  TNFRSF1A (136173123): tumor necrosis factor receptor superfamily member 1A [K03158]
  TRADD (136161056): tumor necrosis factor receptor type 1-associated DEATH domain protein [K03171]
  TRAF2 (136163605): TNF receptor-associated factor 2 [K03173; EC 2.3.2.27]
  TRAF6 (136174235): TNF receptor-associated factor 6 [K03175; EC 2.3.2.27]
  F2R (136172204): coagulation factor II (thrombin) receptor [K03914]
  LPAR4 (136153770): lysophosphatidic acid receptor 4 [K04275]
  LPAR1 (136176262): lysophosphatidic acid receptor 1 [K04289]
  LPAR2 (136165260): lysophosphatidic acid receptor 2 [K04291]
  GNA12 (136160271): (RefSeq) guanine nucleotide-binding protein subunit alpha-12 isoform X1 [K04346]
  MAPK1 (136145840): (RefSeq) mitogen-activated protein kinase 1 isoform X1 [K04371; EC 2.7.11.24]
  MAPK3 (136160648): (RefSeq) mitogen-activated protein kinase 3 [K04371; EC 2.7.11.24]
  FOS (136172015): proto-oncogene protein c-fos [K04379]
  IL1R1 (136164554): interleukin 1 receptor type I [K04386]
  FASLG (136169029): (RefSeq) tumor necrosis factor ligand superfamily member 6 [K04389]
  FAS (136159960): tumor necrosis factor receptor superfamily member 6 [K04390]
  RAC1 (136160297): (RefSeq) ras-related C3 botulinum toxin substrate 1 isoform X1 [K04392]
  CDC42 (136164685): (RefSeq) cell division control protein 42 homolog [K04393]
  CASP7 (136158323): caspase 7 [K04397; EC 3.4.22.60]
  CASP8 (136164999): caspase 8 [K04398; EC 3.4.22.61]
  CASP9 (136168501): caspase 9 [K04399; EC 3.4.22.62]
  TAB1 (136174220): TAK1-binding protein 1 [K04403]
  TAB2 (136165167): TAK1-binding protein 2 [K04404]
  PAK1 (136169452): p21-activated kinase 1 [K04409; EC 2.7.11.1]
  PAK2 (136173100): p21-activated kinase 2 [K04410; EC 2.7.11.1]
  MAP3K7 (136150660): mitogen-activated protein kinase kinase kinase 7 [K04427; EC 2.7.11.25]
  MAPK10 (136152807): mitogen-activated protein kinase 8/9/10 (c-Jun N-terminal kinase) [K04440; EC 2.7.11.24]
  MAPK9 (136155485): mitogen-activated protein kinase 8/9/10 (c-Jun N-terminal kinase) [K04440; EC 2.7.11.24]
  MAPK8 (136159918): mitogen-activated protein kinase 8/9/10 (c-Jun N-terminal kinase) [K04440; EC 2.7.11.24]
  MAPK13 (136151288): p38 MAP kinase [K04441; EC 2.7.11.24]
  MAPK14 (136151773): p38 MAP kinase [K04441; EC 2.7.11.24]
  MAPK11 (136160594): p38 MAP kinase [K04441; EC 2.7.11.24]
  MAPK12 (136175484): p38 MAP kinase [K04441; EC 2.7.11.24]
  JUN (136151139): transcription factor AP-1 [K04448]
  CHUK (136160045): inhibitor of nuclear factor kappa-B kinase subunit alpha [K04467; EC 2.7.11.10]
  RHOA (136166831): (RefSeq) transforming protein RhoA [K04513]
  ROCK1 (136166358): Rho-associated protein kinase 1 [K04514; EC 2.7.11.39]
  IL1B (136162876): interleukin 1 beta [K04519]
  GNA13 (136150269): (RefSeq) guanine nucleotide-binding protein subunit alpha-13 [K04639]
  TNFSF10 (136173600): (RefSeq) tumor necrosis factor ligand superfamily member 10 [K04721]
  136176709: tumor necrosis factor receptor superfamily member 10A/B [K04722]
  MYD88 (136167733): myeloid differentiation primary response protein MyD88 [K04729]
  IRAK1 (136153383): interleukin-1 receptor-associated kinase 1 [K04730; EC 2.7.11.1]
  IRAK4 (136167200): interleukin-1 receptor-associated kinase 4 [K04733; EC 2.7.11.1]
  NFKBIA (136147363): NF-kappa-B inhibitor alpha [K04734]
  RELA (136169741): transcription factor p65 [K04735]
  TIRAP (136169553): toll-interleukin 1 receptor (TIR) domain-containing adaptor protein [K05403]
  IL6 (136171080): interleukin 6 [K05405]
  IL18 (136174704): interleukin 18 [K05482]
  BAIAP2 (136150267): BAI1-associated protein 2 [K05627]
  ACTG1 (136149337): (RefSeq) actin, cytoplasmic 2 [K05692]
  ACTB (136160283): (RefSeq) actin, cytoplasmic 1 [K05692]
  PTPN6 (136160056): tyrosine-protein phosphatase non-receptor type 6 [K05697; EC 3.1.3.48]
  FYN (136150648): tyrosine-protein kinase Fyn [K05703; EC 2.7.10.2]
  SRC (136159577): tyrosine-protein kinase Src [K05704; EC 2.7.10.2]
  ITGB1 (136159163): (RefSeq) integrin beta-1 isoform X1 [K05719]
  PAK3 (136154813): p21-activated kinase 3 [K05733; EC 2.7.11.1]
  WASF2 (136164756): WAS protein family, member 2 [K05748]
  CYFIP2 (136156323): cytoplasmic FMR1 interacting protein [K05749]
  CYFIP1 (136165504): cytoplasmic FMR1 interacting protein [K05749]
  NCKAP1 (136165445): NCK-associated protein 1 [K05750]
  NCKAP1L (136167931): NCK-associated protein 1 [K05750]
  BRK1 (136166627): chromosome 3 open reading frame 10 [K05752]
  WASF1 (136150676): WAS protein family, member 1 [K05753]
  ARPC5L (136163784): actin related protein 2/3 complex, subunit 5 [K05754]
  136167031: actin related protein 2/3 complex, subunit 5 [K05754]
  ARPC5 (136168559): actin related protein 2/3 complex, subunit 5 [K05754]
  ARPC4 (136166643): actin related protein 2/3 complex, subunit 4 [K05755]
  ARPC3 (136145521): actin related protein 2/3 complex, subunit 3 [K05756]
  ARPC1A (136160321): actin related protein 2/3 complex, subunit 1A/1B [K05757]
  ARPC1B (136160322): actin related protein 2/3 complex, subunit 1A/1B [K05757]
  ARPC2 (136164926): actin related protein 2/3 complex, subunit 2 [K05758]
  WASF3 (136144303): WAS protein family, member 3 [K06083]
  CLDN10 (136144057): (RefSeq) claudin-10 isoform X1 [K06087]
  CLDN5 (136145890): (RefSeq) claudin-5 [K06087]
  CLDN7 (136150308): (RefSeq) claudin-7 [K06087]
  CLDN8 (136152358): (RefSeq) claudin-8 [K06087]
  CLDN17 (136152479): (RefSeq) claudin-17 [K06087]
  CLDN2 (136154214): (RefSeq) claudin-2 [K06087]
  CLDN9 (136158454): (RefSeq) claudin-9 [K06087]
  CLDN6 (136158455): (RefSeq) claudin-6 [K06087]
  CLDN4 (136158570): (RefSeq) claudin-4 [K06087]
  CLDN3 (136158571): (RefSeq) claudin-3 [K06087]
  CLDN15 (136158587): (RefSeq) claudin-15 isoform X1 [K06087]
  CLDN19 (136164618): (RefSeq) claudin-19 [K06087]
  CLDN12 (136171020): (RefSeq) claudin-12 [K06087]
  CLDN11 (136173297): (RefSeq) claudin-11 isoform X1 [K06087]
  CLDN14 (136173462): (RefSeq) claudin-14 [K06087]
  CLDN16 (136173484): (RefSeq) claudin-16 [K06087]
  CLDN1 (136173604): (RefSeq) claudin-1 [K06087]
  CLDN18 (136173696): (RefSeq) claudin-18 isoform X1 [K06087]
  CLDN25 (136175961): (RefSeq) putative claudin-25 [K06087]
  136176370: claudin-22-like [K06087]
  CLDN23 (136176819): (RefSeq) claudin-23 [K06087]
  136176909: putative claudin-24 [K06087]
  OCLN (136146552): occludin [K06088]
  CTTN (136169835): cortactin [K06106]
  HCLS1 (136173701): cortactin [K06106]
  ABCF2 (136170892): ATP-binding cassette, subfamily F, member 2 [K06185]
  FCGR2A (136176516): low affinity immunoglobulin gamma Fc receptor II-a [K06472]
  ABL1 (136163693): abelson tyrosine-protein kinase 1 [K06619; EC 2.7.10.2]
  IKBKB (136176458): inhibitor of nuclear factor kappa-B kinase subunit beta [K07209; EC 2.7.11.10]
  IKBKG (136154009): inhibitor of nuclear factor kappa-B kinase subunit gamma [K07210]
  PTPN11 (136145444): tyrosine-protein phosphatase non-receptor type 11 [K07293; EC 3.1.3.48]
  136169108: tyrosine-protein phosphatase non-receptor type 11 [K07293; EC 3.1.3.48]
  NCK1 (136173756): NCK adaptor protein 1 [K07365]
  136145967: tubulin alpha-3 chain [K07374]
  TUBAL3 (136157845): (RefSeq) tubulin alpha chain-like 3 [K07374]
  136163205: tubulin alpha-1D chain [K07374]
  136164894: tubulin alpha-4A chain [K07374]
  136167160: tubulin alpha-1A chain [K07374]
  136167161: tubulin alpha-1C chain-like isoform X1 [K07374]
  136167162: tubulin alpha-1C chain isoform X1 [K07374]
  136167164: tubulin alpha-1B chain [K07374]
  136173682: tubulin alpha-8 chain isoform X1 [K07374]
  TUBB2B (136151400): (RefSeq) tubulin beta-2B chain [K07375]
  TUBB (136151868): (RefSeq) tubulin beta chain [K07375]
  TUBB2A (136151902): (RefSeq) tubulin beta-2A chain [K07375]
  TUBB4A (136155800): (RefSeq) tubulin beta-4A chain [K07375]
  TUBB1 (136157166): (RefSeq) tubulin beta-1 chain [K07375]
  136157441: tubulin beta-3 chain [K07375]
  TUBB4B (136163585): (RefSeq) tubulin beta-4B chain [K07375]
  136164548: tubulin beta-4B chain-like isoform X1 [K07375]
  TUBB6 (136166422): (RefSeq) tubulin beta-6 chain [K07375]
  ARHGEF12 (136175293): Rho guanine nucleotide exchange factor 12 [K07532]
  RAB1A (136164287): (RefSeq) ras-related protein Rab-1A [K07874]
  136149760: ADP-ribosylation factor 2 [K07937]
  ARF1 (136155511): (RefSeq) ADP-ribosylation factor 1 [K07937]
  ARF6 (136171652): (RefSeq) ADP-ribosylation factor 6 [K07941]
  136159251: ezrin [K08007]
  EZR (136165105): (RefSeq) ezrin isoform X1 [K08007]
  LPAR5 (136160132): lysophosphatidic acid receptor 5 [K08390]
  CXCL8 (136152981): interleukin 8 [K10030]
  TLR4 (136176610): toll-like receptor 4 [K10160]
  TLR5 (136168987): toll-like receptor 5 [K10168]
  MYH10 (136149608): (RefSeq) myosin-10 [K10352]
  MYH11 (136160554): (RefSeq) myosin-11 isoform X1 [K10352]
  MYH14 (136161565): (RefSeq) myosin-14 isoform X1 [K10352]
  MYH9 (136170711): (RefSeq) myosin-9 [K10352]
  MYO1H (136145568): (RefSeq) unconventional myosin-Ih [K10356]
  MYO1C (136148941): (RefSeq) unconventional myosin-Ic isoform X1 [K10356]
  MYO1D (136149268): (RefSeq) unconventional myosin-Id [K10356]
  MYO1B (136165050): (RefSeq) unconventional myosin-Ib isoform X1 [K10356]
  MYO1A (136166169): (RefSeq) unconventional myosin-Ia [K10356]
  MYO1F (136166656): (RefSeq) unconventional myosin-If [K10356]
  MYO1G (136170512): (RefSeq) unconventional myosin-Ig [K10356]
  MYO1E (136172623): (RefSeq) LOW QUALITY PROTEIN: unconventional myosin-Ie [K10356]
  MYO5B (136166463): myosin V [K10357]
  MYO5C (136171847): myosin V [K10357]
  MYO5A (136172460): myosin V [K10357]
  MYO6 (136150891): (RefSeq) unconventional myosin-VI isoform X1 [K10358]
  NUCLEOLIN (136164839): nucleolin [K11294]
  ARHGEF1 (136161376): Rho guanine nucleotide exchange factor 1 [K12330]
  ARHGEF11 (136144040): Rho guanine nucleotide exchange factor 11 [K12331]
  MYO10 (136146737): myosin X [K12559]
  ARHGEF2 (136144422): Rho guanine nucleotide exchange factor 2 [K12791]
  TAB3 (136153335): TAK1-binding protein 3 [K12793]
  136158549: apoptosis-associated speck-like protein containing a CARD [K12799]
  NLRP3 (136156030): NACHT, LRR and PYD domains-containing protein 3 [K12800]
  136146329: baculoviral IAP repeat-containing protein 1 [K12807]
  NHERF1 (136149215): sodium/hydrogen exchange regulatory cofactor NHE-RF1 [K13365]
  SEC24D (136147862): protein transport protein SEC24 [K14007]
  SEC24B (136148067): protein transport protein SEC24 [K14007]
  SEC24A (136156120): protein transport protein SEC24 [K14007]
  SEC24C (136159870): protein transport protein SEC24 [K14007]
  BAK1 (136151675): Bcl-2 homologous antagonist/killer [K14021]
  ACTR2 (136164284): (RefSeq) actin-related protein 2 [K17260]
  ROCK2 (136163840): Rho-associated protein kinase 2 [K17388; EC 2.7.11.39]
  CYTH1 (136148940): cytohesin [K18441]
  CYTH4 (136159411): cytohesin [K18441]
  CYTH3 (136160299): cytohesin [K18441]
  CYTH2 (136161510): cytohesin [K18441]
  ACTR3 (136165262): (RefSeq) actin-related protein 3 [K18584]
  ACTR3B (136170910): (RefSeq) actin-related protein 3B isoform X1 [K18584]
  WIPF2 (136149034): WAS/WASL-interacting protein [K19475]
  WIPF1 (136165394): WAS/WASL-interacting protein [K19475]
  WIPF3 (136170507): WAS/WASL-interacting protein [K19475]
  BAIAP2L1 (136160315): BAI1-associated protein 2-like protein 1 [K20127]
  TMED10 (136171605): p24 family protein delta-1 [K20352]
  TMBIM6 (136167153): Bax inhibitor 1 [K21889]
  WASL (136170474): neural Wiskott-Aldrich syndrome protein [K23612]
  ABI1 (136159151): abl interactor 1 [K23649]
